Histidine metabolism in Bifidobacterium callitrichos DSM 23973
Subsystem of EMBL GEMs Bifidobacterium callitrichos DSM 23973, a genome-scale metabolic model of Bifidobacterium callitrichos DSM 23973. It holds 10 reactions and 9 genes.
The model file names no subsystems; reactions are grouped by the subsystem or pathway that their identifiers have in BiGG, VMH, KEGG or MetaCyc, so a group may be only a fragment of its pathway.

reaction | equation | compartment | EC | gene rule | PMID
PRPPS: Phosphoribosylpyrophosphate synthetase | ATP + Alpha-D-Ribose 5-phosphate <-> AMP + H+ + 5-Phospho-alpha-D-ribose 1-diphosphate | cytosol | 2.7.6.1 | EMB92_RS02660 [WP_043167681_1] | -
ATPPRT: ATP phosphoribosyltransferase | ATP + 5-Phospho-alpha-D-ribose 1-diphosphate -> Diphosphate + 1-(5-Phosphoribosyl)-ATP | cytosol | 2.4.2.17 | hisG [WP_043166533_1] | -
PRATPP: Phosphoribosyl-ATP pyrophosphatase | H2O + 1-(5-Phosphoribosyl)-ATP -> H+ + Diphosphate + 1-(5-Phosphoribosyl)-AMP | cytosol | 3.6.1.31 | EMB92_RS01480 [WP_043166534_1] | -
PRAMPC: Phosphoribosyl-AMP cyclohydrolase | H2O + 1-(5-Phosphoribosyl)-AMP -> 1-(5-Phosphoribosyl)-5-[(5-phosphoribosylamino)methylideneamino]imidazole-4-carboxamide | cytosol | 3.5.4.19 | WP_043164074.1 | -
PRMICI: 1-(5-phosphoribosyl)-5-[(5-phosphoribosylamino)methylideneamino)imidazole-4-carboxamide isomerase | 1-(5-Phosphoribosyl)-5-[(5-phosphoribosylamino)methylideneamino]imidazole-4-carboxamide <-> 5-[(5-phospho-1-deoxyribulos-1-ylamino)methylideneamino]-1-(5-phosphoribosyl)imidazole-4-carboxamide | cytosol | 5.3.1.16 | WP_043166360.1 | -
IG3PS: Imidazole-glycerol-3-phosphate synthase | L-Glutamine + 5-[(5-phospho-1-deoxyribulos-1-ylamino)methylideneamino]-1-(5-phosphoribosyl)imidazole-4-carboxamide -> 5-Amino-1-(5-Phospho-D-ribosyl)imidazole-4-carboxamide + D-erythro-1-(Imidazol-4-yl)glycerol 3-phosphate + L-Glutamate + H+ | cytosol | 4.1.3.- | WP_043164075.1 | -
IGPDH: Imidazoleglycerol-phosphate dehydratase | D-erythro-1-(Imidazol-4-yl)glycerol 3-phosphate -> H2O + 3-(Imidazol-4-yl)-2-oxopropyl phosphate | cytosol | 4.2.1.19 | hisB [WP_043166357_1] | -
HSTPT: Histidinol-phosphate transaminase | L-Glutamate + 3-(Imidazol-4-yl)-2-oxopropyl phosphate -> 2-Oxoglutarate + L-Histidinol phosphate | cytosol | 2.6.1.9 | EMB92_RS08210 [WP_043166356_1] | -
HISTP: Histidinol-phosphatase | H2O + L-Histidinol phosphate -> L-Histidinol + Phosphate | cytosol | 3.1.3.15 | - | -
HISTD: Histidinol dehydrogenase | H2O + L-Histidinol + 2 NAD+ -> 3 H+ + L-Histidine + 2 NADH | cytosol | 1.1.1.23 | WP_043166355.1 | -